CDP-diacylglycerol biosynthesis in Sphingomonas koreensis

Class: Phospholipid metabolism. Proteins placed by automatic annotation (unreviewed entries).

Sub-pathway: CDP-diacylglycerol from sn-glycerol 3-phosphate
Step 3 of 3: phosphatidate cytidylyltransferase (EC 2.7.7.41). Genes: BRX40_14305 (A0A1L6JCA2)
  a 1,2-diacyl-sn-glycero-3-phosphate + CTP + H(+) = a CDP-1,2-diacyl-sn-glycerol + diphosphate [RHEA:16229]
